16S rRNA modification in Candidatus Profftia tarda

Genome GCF_904848675.1 (Gammaproteobacteria); 8 of 16 orthologous groups present.

- RsmA, 16S rRNA A1518 and A1519 N6-dimethyltransferase RsmA/KsgA/DIM1 (COG0030; EC 2.1.1.182): KTT71_RS00670 (WP_216782567.1, 268 aa)
- RsmC, 16S rRNA G1207 or 23S rRNA G1835 methylase RsmC/RlmG (COG2813; EC 2.1.1.172;EC 2.1.1.174): KTT71_RS03280 (WP_216782417.1, 345 aa)
- RsmD, 16S rRNA G966 N2-methylase RsmD (COG0742; EC 2.1.1.171): KTT71_RS03110 (WP_216782389.1, 197 aa)
- RmsH, 16S rRNA C1402 N4-methylase RsmH (COG0275; EC 2.1.1.199): KTT71_RS00850 (WP_216782599.1, 312 aa)
- RsmI, 16S rRNA C1402 (ribose-2'-O) methylase RsmI (COG0313; EC 2.1.1.198): KTT71_RS00125 (WP_216782472.1, 288 aa)
- RimM, 16S rRNA maturation factor RimM (COG0806): KTT71_RS00260 (WP_216782499.1, 177 aa)
- YbeY, 16S rRNA maturation RNase YbeY (COG0319): KTT71_RS00400 (WP_216782523.1, 152 aa)
- RlmE, 16S rRNA U1369 methylase RlmE/FtsJ (COG0293): KTT71_RS01700 (WP_216782152.1, 208 aa)
Not found in this genome: RsmB (COG0144), RsmE (COG1385), RsmG (COG0357), RsuA (COG1187), IMP4 (COG2136), Nop10 (COG2260), Tsr3 (COG2042), GAR1 (COG3277)
